Organism: Manihot esculenta
Source: PlantRegMap
Method: promoter scan with the factor's binding motif, no further support

Genes with the motif in their promoter (1467):
Manes.01G003800, Manes.01G005400, Manes.01G006000, Manes.01G008800, Manes.01G013900, Manes.01G015400, Manes.01G016000, Manes.01G016100, Manes.01G022200, Manes.01G026400, Manes.01G027100, Manes.01G028900, Manes.01G030000, Manes.01G034100, Manes.01G034800, Manes.01G035700, Manes.01G036000, Manes.01G038500, Manes.01G038600, Manes.01G042800, Manes.01G043400, Manes.01G043700, Manes.01G045100, Manes.01G046700, Manes.01G047500,
Manes.01G053500, Manes.01G054100, Manes.01G059300, Manes.01G066500, Manes.01G067300, Manes.01G067600, Manes.01G068500, Manes.01G071300, Manes.01G074600, Manes.01G077400, Manes.01G079100, Manes.01G080000, Manes.01G081100, Manes.01G081900, Manes.01G084600, Manes.01G090900, Manes.01G092400, Manes.01G096900, Manes.01G098500, Manes.01G099000, Manes.01G099900, Manes.01G103400, Manes.01G103700, Manes.01G104100, Manes.01G107900,
Manes.01G109200, Manes.01G110900, Manes.01G116400, Manes.01G121300, Manes.01G122800, Manes.01G127000, Manes.01G129700, Manes.01G130500, Manes.01G134100, Manes.01G137300, Manes.01G137400, Manes.01G137700, Manes.01G139000, Manes.01G141500, Manes.01G142200, Manes.01G144500, Manes.01G146200, Manes.01G146500, Manes.01G153800, Manes.01G155800, Manes.01G156900, Manes.01G157800, Manes.01G157900, Manes.01G158300, Manes.01G162200,
Manes.01G163600, Manes.01G164000, Manes.01G164100, Manes.01G167300, Manes.01G170400, Manes.01G171100, Manes.01G171200, Manes.01G174500, Manes.01G175100, Manes.01G175300, Manes.01G175400, Manes.01G178400, Manes.01G179900, Manes.01G180400, Manes.01G182700, Manes.01G183600, Manes.01G185100, Manes.01G192100, Manes.01G194900, Manes.01G197700, Manes.01G198100, Manes.01G198400, Manes.01G199900, Manes.01G200000, Manes.01G203500,
Manes.01G208000, Manes.01G208900, Manes.01G209200, Manes.01G209300, Manes.01G212100, Manes.01G214200, Manes.01G214800, Manes.01G215500, Manes.01G217000, Manes.01G225200, Manes.01G228100, Manes.01G230700, Manes.01G231200, Manes.01G231400, Manes.01G231800, Manes.01G231900, Manes.01G232000, Manes.01G232100, Manes.01G232200, Manes.01G232300, Manes.01G233200, Manes.01G242500, Manes.01G243500, Manes.01G245100, Manes.01G245900,
Manes.01G246000, Manes.01G248300, Manes.01G251200, Manes.01G253700, Manes.01G255000, Manes.01G255500, Manes.01G256700, Manes.01G257000, Manes.01G257800, Manes.01G259300, Manes.01G263200, Manes.01G264600, Manes.01G266800, Manes.01G267300, Manes.01G268300, Manes.01G269100, Manes.01G269700, Manes.01G270700, Manes.01G271600, Manes.01G274500, Manes.01G274900, Manes.02G003300, Manes.02G003600, Manes.02G006100, Manes.02G007700,
Manes.02G007800, Manes.02G012000, Manes.02G012400, Manes.02G013600, Manes.02G019400, Manes.02G028600, Manes.02G036300, Manes.02G040000, Manes.02G043800, Manes.02G049600, Manes.02G049700, Manes.02G055400, Manes.02G058600, Manes.02G062700, Manes.02G065400, Manes.02G065600, Manes.02G068400, Manes.02G069200, Manes.02G075200, Manes.02G075700, Manes.02G078300, Manes.02G080500, Manes.02G081300, Manes.02G084100, Manes.02G088000,
Manes.02G088400, Manes.02G089200, Manes.02G090000, Manes.02G093800, Manes.02G095100, Manes.02G098400, Manes.02G098900, Manes.02G106400, Manes.02G110200, Manes.02G110400, Manes.02G112800, Manes.02G113500, Manes.02G114600, Manes.02G116900, Manes.02G121100, Manes.02G123200, Manes.02G126100, Manes.02G130400, Manes.02G132000, Manes.02G136300, Manes.02G136400, Manes.02G139700, Manes.02G139900, Manes.02G144300, Manes.02G145200,
Manes.02G146300, Manes.02G146600, Manes.02G149200, Manes.02G151300, Manes.02G152600, Manes.02G153500, Manes.02G154100, Manes.02G154700, Manes.02G155100, Manes.02G156600, Manes.02G159600, Manes.02G160000, Manes.02G162800, Manes.02G163700, Manes.02G164300, Manes.02G164400, Manes.02G169500, Manes.02G170000, Manes.02G172300, Manes.02G172400, Manes.02G179700, Manes.02G181400, Manes.02G181500, Manes.02G189100, Manes.02G192500,
Manes.02G197300, Manes.02G198400, Manes.02G199100, Manes.02G202100, Manes.02G202800, Manes.02G206400, Manes.02G206600, Manes.02G207800, Manes.02G217700, Manes.02G217800, Manes.02G223800, Manes.02G224800, Manes.02G226500, Manes.03G001600, Manes.03G002100, Manes.03G006000, Manes.03G006800, Manes.03G008400, Manes.03G009000, Manes.03G009900, Manes.03G011800, Manes.03G011900, Manes.03G012600, Manes.03G016000, Manes.03G017600,
Manes.03G020900, Manes.03G021000, Manes.03G022800, Manes.03G023800, Manes.03G026700, Manes.03G028300, Manes.03G032400, Manes.03G038100, Manes.03G041200, Manes.03G042300, Manes.03G044300, Manes.03G045700, Manes.03G046800, Manes.03G048200, Manes.03G055600, Manes.03G057100, Manes.03G061200, Manes.03G063300, Manes.03G063400, Manes.03G064200, Manes.03G065900, Manes.03G068300, Manes.03G068400, Manes.03G073400, Manes.03G074900,
Manes.03G080900, Manes.03G081600, Manes.03G083500, Manes.03G087100, Manes.03G094200, Manes.03G094800, Manes.03G098200, Manes.03G100600, Manes.03G103100, Manes.03G104700, Manes.03G105300, Manes.03G106400, Manes.03G107300, Manes.03G107700, Manes.03G107900, Manes.03G109800, Manes.03G110500, Manes.03G113200, Manes.03G113900, Manes.03G114900, Manes.03G116800, Manes.03G116900, Manes.03G117400, Manes.03G118100, Manes.03G129100,
Manes.03G130900, Manes.03G132900, Manes.03G134600, Manes.03G134900, Manes.03G140300, Manes.03G142900, Manes.03G143900, Manes.03G148300, Manes.03G150000, Manes.03G156300, Manes.03G158700, Manes.03G164400, Manes.03G170200, Manes.03G173400, Manes.03G174000, Manes.03G175100, Manes.03G180400, Manes.03G186400, Manes.03G187400, Manes.03G188100, Manes.03G188600, Manes.03G189300, Manes.03G189600, Manes.03G189900, Manes.03G191100,
Manes.03G191800, Manes.03G191900, Manes.03G193100, Manes.03G195100, Manes.03G200200, Manes.03G206000, Manes.03G206200, Manes.04G008600, Manes.04G011100, Manes.04G011200, Manes.04G011600, Manes.04G016500, Manes.04G016800, Manes.04G018000, Manes.04G018600, Manes.04G022200, Manes.04G024000, Manes.04G028100, Manes.04G029500, Manes.04G032300, Manes.04G033100, Manes.04G035700, Manes.04G040500, Manes.04G052600, Manes.04G055800,
Manes.04G056600, Manes.04G057400, Manes.04G057500, Manes.04G059200, Manes.04G062100, Manes.04G068000, Manes.04G070700, Manes.04G073600, Manes.04G076800, Manes.04G082200, Manes.04G085500, Manes.04G089400, Manes.04G091800, Manes.04G094800, Manes.04G095300, Manes.04G099300, Manes.04G113800, Manes.04G118700, Manes.04G119100, Manes.04G121900, Manes.04G124100, Manes.04G124800, Manes.04G124900, Manes.04G127600, Manes.04G129600,
Manes.04G132400, Manes.04G138500, Manes.04G138600, Manes.04G147600, Manes.04G148800, Manes.04G150000, Manes.04G150600, Manes.04G153200, Manes.04G153900, Manes.04G154000, Manes.04G157900, Manes.04G160400, Manes.04G162600, Manes.04G166100, Manes.05G002200, Manes.05G003300, Manes.05G003500, Manes.05G003600, Manes.05G006800, Manes.05G010700, Manes.05G012700, Manes.05G014000, Manes.05G019000, Manes.05G020200, Manes.05G020300,
Manes.05G024700, Manes.05G025200, Manes.05G025400, Manes.05G025500, Manes.05G025800, Manes.05G032100, Manes.05G035100, Manes.05G036200, Manes.05G038300, Manes.05G045100, Manes.05G046800, Manes.05G046900, Manes.05G048000, Manes.05G049400, Manes.05G050300, Manes.05G052800, Manes.05G055100, Manes.05G057500, Manes.05G060900, Manes.05G063900, Manes.05G064300, Manes.05G070400, Manes.05G072300, Manes.05G075300, Manes.05G075700,
Manes.05G079200, Manes.05G088400, Manes.05G088900, Manes.05G089100, Manes.05G089700, Manes.05G091000, Manes.05G092100, Manes.05G092800, Manes.05G093200, Manes.05G094500, Manes.05G095000, Manes.05G095800, Manes.05G098200, Manes.05G099200, Manes.05G100200, Manes.05G102500, Manes.05G103000, Manes.05G103900, Manes.05G104500, Manes.05G107000, Manes.05G107600, Manes.05G109700, Manes.05G109900, Manes.05G114200, Manes.05G118100,
Manes.05G118200, Manes.05G119200, Manes.05G119600, Manes.05G124300, Manes.05G126800, Manes.05G130700, Manes.05G133100, Manes.05G141900, Manes.05G142500, Manes.05G143400, Manes.05G146300, Manes.05G151900, Manes.05G153500, Manes.05G154500, Manes.05G161100, Manes.05G162800, Manes.05G163500, Manes.05G164500, Manes.05G169400, Manes.05G169900, Manes.05G177400, Manes.05G177800, Manes.05G184900, Manes.05G187400, Manes.05G189100,
Manes.05G192800, Manes.05G193800, Manes.05G194000, Manes.05G197400, Manes.05G197900, Manes.05G199500, Manes.05G201400, Manes.05G203300, Manes.05G203500, Manes.05G203700, Manes.05G203800, Manes.05G204200, Manes.05G204900, Manes.06G016300, Manes.06G023700, Manes.06G025600, Manes.06G027700, Manes.06G029800, Manes.06G030400, Manes.06G030900, Manes.06G034400, Manes.06G037300, Manes.06G039000, Manes.06G045100, Manes.06G045400,
Manes.06G048900, Manes.06G051000, Manes.06G052400, Manes.06G053000, Manes.06G053700, Manes.06G055500, Manes.06G056800, Manes.06G061100, Manes.06G062100, Manes.06G062500, Manes.06G065600, Manes.06G068700, Manes.06G068800, Manes.06G071700, Manes.06G074100, Manes.06G075500, Manes.06G075900, Manes.06G081000, Manes.06G082400, Manes.06G087200, Manes.06G091900, Manes.06G095900, Manes.06G099400, Manes.06G102100, Manes.06G102500,
Manes.06G104100, Manes.06G105800, Manes.06G105900, Manes.06G106800, Manes.06G113800, Manes.06G114700, Manes.06G117500, Manes.06G120000, Manes.06G129600, Manes.06G131000, Manes.06G140200, Manes.06G142000, Manes.06G144400, Manes.06G146100, Manes.06G152500, Manes.06G152600, Manes.06G153600, Manes.06G154600, Manes.06G159300, Manes.06G161300, Manes.06G162700, Manes.06G169700, Manes.07G000100, Manes.07G004800, Manes.07G005300,
Manes.07G008100, Manes.07G009200, Manes.07G010400, Manes.07G010700, Manes.07G013100, Manes.07G013400, Manes.07G014300, Manes.07G015200, Manes.07G020500, Manes.07G023400, Manes.07G024800, Manes.07G029600, Manes.07G029700, Manes.07G032600, Manes.07G034900, Manes.07G038900, Manes.07G039900, Manes.07G040100, Manes.07G040700, Manes.07G042300, Manes.07G044000, Manes.07G046900, Manes.07G049700, Manes.07G051700, Manes.07G052900,
Manes.07G054700, Manes.07G056300, Manes.07G057000, Manes.07G058200, Manes.07G060300, Manes.07G060500, Manes.07G060700, Manes.07G061000, Manes.07G061500, Manes.07G063100, Manes.07G064700, Manes.07G067000, Manes.07G071400, Manes.07G072300, Manes.07G072900, Manes.07G075300, Manes.07G076000, Manes.07G080400, Manes.07G081500, Manes.07G083800, Manes.07G084300, Manes.07G086900, Manes.07G087700, Manes.07G087900, Manes.07G091700,
Manes.07G092600, Manes.07G092700, Manes.07G092800, Manes.07G097900, Manes.07G098200, Manes.07G098700, Manes.07G100400, Manes.07G101700, Manes.07G103200, Manes.07G106000, Manes.07G117100, Manes.07G119500, Manes.07G130700, Manes.07G131100, Manes.07G136600, Manes.07G139000, Manes.07G139100, Manes.07G140900, Manes.07G141400, Manes.07G142600, Manes.08G001500, Manes.08G004300, Manes.08G005100, Manes.08G010400, Manes.08G011200,
Manes.08G011400, Manes.08G011500, Manes.08G014900, Manes.08G020400, Manes.08G021300, Manes.08G023600, Manes.08G026900, Manes.08G030800, Manes.08G031100, Manes.08G031700, Manes.08G031800, Manes.08G032800, Manes.08G033900, Manes.08G035400, Manes.08G036000, Manes.08G037000, Manes.08G037100, Manes.08G038300, Manes.08G038500, Manes.08G040400, Manes.08G042300, Manes.08G043600, Manes.08G047900, Manes.08G049700, Manes.08G050700,
Manes.08G059900, Manes.08G060900, Manes.08G063400, Manes.08G064000, Manes.08G067100, Manes.08G068200, Manes.08G071200, Manes.08G072700, Manes.08G073500, Manes.08G074900, Manes.08G076300, Manes.08G079500, Manes.08G080100, Manes.08G082300, Manes.08G082500, Manes.08G082600, Manes.08G083500, Manes.08G085700, Manes.08G085900, Manes.08G087900, Manes.08G091300, Manes.08G093400, Manes.08G096500, Manes.08G100200, Manes.08G100600,
Manes.08G102100, Manes.08G105300, Manes.08G108200, Manes.08G109000, Manes.08G110700, Manes.08G112100, Manes.08G112200, Manes.08G112800, Manes.08G113200, Manes.08G114400, Manes.08G121200, Manes.08G122800, Manes.08G129900, Manes.08G130300, Manes.08G130400, Manes.08G130500, Manes.08G131000, Manes.08G131100, Manes.08G131700, Manes.08G131800, Manes.08G133200, Manes.08G134400, Manes.08G136900, Manes.08G140700, Manes.08G141600,
Manes.08G147100, Manes.08G154500, Manes.08G154800, Manes.08G160100, Manes.08G164900, Manes.08G165600, Manes.08G165800, Manes.08G166700, Manes.08G166900, Manes.08G167200, Manes.08G168200, Manes.08G170900, Manes.08G171900, Manes.08G172900, Manes.09G000300, Manes.09G008500, Manes.09G009100, Manes.09G010500, Manes.09G010800, Manes.09G013600, Manes.09G019800, Manes.09G021900, Manes.09G022000, Manes.09G027100, Manes.09G029100,
Manes.09G032800, Manes.09G037000, Manes.09G038000, Manes.09G038100, Manes.09G040800, Manes.09G040900, Manes.09G046500, Manes.09G047500, Manes.09G050100, Manes.09G054900, Manes.09G059700, Manes.09G061200, Manes.09G062600, Manes.09G063700, Manes.09G066200, Manes.09G067000, Manes.09G069600, Manes.09G070300, Manes.09G077500, Manes.09G082500, Manes.09G083000, Manes.09G085800, Manes.09G087200, Manes.09G087300, Manes.09G092800,
Manes.09G093200, Manes.09G093300, Manes.09G096500, Manes.09G097500, Manes.09G100100, Manes.09G102100, Manes.09G103900, Manes.09G104200, Manes.09G110500, Manes.09G112800, Manes.09G113000, Manes.09G113400, Manes.09G115700, Manes.09G116100, Manes.09G118600, Manes.09G119500, Manes.09G120400, Manes.09G121900, Manes.09G123500, Manes.09G125700, Manes.09G125900, Manes.09G126300, Manes.09G127000, Manes.09G128100, Manes.09G129100,
Manes.09G129200, Manes.09G129900, Manes.09G130900, Manes.09G135900, Manes.09G136500, Manes.09G137400, Manes.09G138200, Manes.09G141300, Manes.09G143200, Manes.09G147100, Manes.09G148600, Manes.09G150900, Manes.09G151400, Manes.09G154400, Manes.09G154900, Manes.09G157400, Manes.09G158400, Manes.09G159600, Manes.09G160000, Manes.09G160600, Manes.09G161200, Manes.09G162400, Manes.09G162700, Manes.09G165800, Manes.09G169000,
Manes.09G172200, Manes.09G176000, Manes.09G177700, Manes.09G178300, Manes.09G179000, Manes.09G179200, Manes.09G179900, Manes.09G181800, Manes.09G186100, Manes.09G186300, Manes.09G188600, Manes.10G000900, Manes.10G002100, Manes.10G003000, Manes.10G007200, Manes.10G007400, Manes.10G010000, Manes.10G013300, Manes.10G014200, Manes.10G014500, Manes.10G019500, Manes.10G024600, Manes.10G025500, Manes.10G025700, Manes.10G025900,
Manes.10G026300, Manes.10G027700, Manes.10G031400, Manes.10G033800, Manes.10G037300, Manes.10G037800, Manes.10G039000, Manes.10G044300, Manes.10G046600, Manes.10G046700, Manes.10G052800, Manes.10G059800, Manes.10G060600, Manes.10G061000, Manes.10G061700, Manes.10G062200, Manes.10G064300, Manes.10G069700, Manes.10G080100, Manes.10G083200, Manes.10G084800, Manes.10G092000, Manes.10G095300, Manes.10G096900, Manes.10G097300,
Manes.10G097500, Manes.10G099600, Manes.10G101300, Manes.10G103700, Manes.10G104200, Manes.10G104600, Manes.10G104800, Manes.10G104900, Manes.10G115800, Manes.10G117200, Manes.10G118500, Manes.10G119000, Manes.10G122000, Manes.10G124500, Manes.10G126200, Manes.10G131800, Manes.10G132500, Manes.10G134300, Manes.10G139900, Manes.10G140200, Manes.10G144700, Manes.10G145200, Manes.11G003200, Manes.11G003300, Manes.11G006100,
Manes.11G007800, Manes.11G015400, Manes.11G015700, Manes.11G019000, Manes.11G020400, Manes.11G021700, Manes.11G022700, Manes.11G025400, Manes.11G032900, Manes.11G042900, Manes.11G043600, Manes.11G045100, Manes.11G046400, Manes.11G046600, Manes.11G046800, Manes.11G048300, Manes.11G051400, Manes.11G051500, Manes.11G059400, Manes.11G059500, Manes.11G061100, Manes.11G065500, Manes.11G072900, Manes.11G075200, Manes.11G076100,
Manes.11G078400, Manes.11G084800, Manes.11G086100, Manes.11G086300, Manes.11G086800, Manes.11G088700, Manes.11G089900, Manes.11G091400, Manes.11G096400, Manes.11G098400, Manes.11G100000, Manes.11G100500, Manes.11G101000, Manes.11G108000, Manes.11G109400, Manes.11G111000, Manes.11G112700, Manes.11G114300, Manes.11G114900, Manes.11G115200, Manes.11G118600, Manes.11G120900, Manes.11G122300, Manes.11G132400, Manes.11G133900,
Manes.11G137700, Manes.11G145300, Manes.11G147900, Manes.11G149300, Manes.11G157300, Manes.11G158400, Manes.11G158500, Manes.11G162600, Manes.11G163300, Manes.12G004500, Manes.12G006100, Manes.12G008200, Manes.12G010200, Manes.12G010600, Manes.12G015500, Manes.12G015700, Manes.12G022500, Manes.12G023200, Manes.12G024000, Manes.12G024600, Manes.12G025100, Manes.12G028200, Manes.12G031300, Manes.12G034400, Manes.12G036500,
Manes.12G039000, Manes.12G040900, Manes.12G041900, Manes.12G043200, Manes.12G043300, Manes.12G049200, Manes.12G050100, Manes.12G051000, Manes.12G051100, Manes.12G051400, Manes.12G051800, Manes.12G056600, Manes.12G062600, Manes.12G065100, Manes.12G065500, Manes.12G067800, Manes.12G069800, Manes.12G072700, Manes.12G074100, Manes.12G077900, Manes.12G078000, Manes.12G082500, Manes.12G084800, Manes.12G088100, Manes.12G090100,
Manes.12G094500, Manes.12G096900, Manes.12G097800, Manes.12G099000, Manes.12G101300, Manes.12G104300, Manes.12G105400, Manes.12G107600, Manes.12G109400, Manes.12G113300, Manes.12G114500, Manes.12G117900, Manes.12G119900, Manes.12G123800, Manes.12G124400, Manes.12G124600, Manes.12G128200, Manes.12G133200, Manes.12G133300, Manes.12G133500, Manes.12G134100, Manes.12G134600, Manes.12G135000, Manes.12G135600, Manes.12G138300,
Manes.12G138500, Manes.12G139900, Manes.12G150500, Manes.12G150800, Manes.12G151700, Manes.12G154600, Manes.12G155900, Manes.12G156200, Manes.12G156500, Manes.12G157400, Manes.12G157800, Manes.13G001700, Manes.13G003700, Manes.13G004300, Manes.13G005300, Manes.13G008600, Manes.13G008900, Manes.13G009700, Manes.13G011400, Manes.13G012400, Manes.13G013800, Manes.13G014500, Manes.13G016600, Manes.13G016700, Manes.13G017200,
Manes.13G020800, Manes.13G022700, Manes.13G029100, Manes.13G031100, Manes.13G032500, Manes.13G034400, Manes.13G038000, Manes.13G038500, Manes.13G039300, Manes.13G045900, Manes.13G046500, Manes.13G049600, Manes.13G051300, Manes.13G054200, Manes.13G057900, Manes.13G061000, Manes.13G063400, Manes.13G069600, Manes.13G070700, Manes.13G071900, Manes.13G075700, Manes.13G076100, Manes.13G078400, Manes.13G084900, Manes.13G086100,
Manes.13G094200, Manes.13G095000, Manes.13G096700, Manes.13G097000, Manes.13G098600, Manes.13G103500, Manes.13G108600, Manes.13G109200, Manes.13G111600, Manes.13G112300, Manes.13G112900, Manes.13G114000, Manes.13G114300, Manes.13G115300, Manes.13G115900, Manes.13G117400, Manes.13G118000, Manes.13G119200, Manes.13G119500, Manes.13G120100, Manes.13G120700, Manes.13G121400, Manes.13G121700, Manes.13G124200, Manes.13G124500,
Manes.13G128300, Manes.13G138200, Manes.13G138500, Manes.13G139400, Manes.13G140500, Manes.13G145700, Manes.13G149600, Manes.13G152800, Manes.13G154100, Manes.13G154200, Manes.13G154400, Manes.14G002800, Manes.14G002900, Manes.14G003100, Manes.14G003400, Manes.14G006600, Manes.14G007400, Manes.14G009700, Manes.14G012000, Manes.14G015500, Manes.14G019200, Manes.14G019600, Manes.14G019900, Manes.14G025500, Manes.14G026800,
Manes.14G027900, Manes.14G031500, Manes.14G031800, Manes.14G032200, Manes.14G032600, Manes.14G033200, Manes.14G033500, Manes.14G037500, Manes.14G044000, Manes.14G048800, Manes.14G050900, Manes.14G053400, Manes.14G053900, Manes.14G055400, Manes.14G057500, Manes.14G060100, Manes.14G061300, Manes.14G064000, Manes.14G067900, Manes.14G068800, Manes.14G071200, Manes.14G073800, Manes.14G084200, Manes.14G089000, Manes.14G089400,
Manes.14G092700, Manes.14G092900, Manes.14G093000, Manes.14G101300, Manes.14G102300, Manes.14G102700, Manes.14G105500, Manes.14G108800, Manes.14G108900, Manes.14G114600, Manes.14G114800, Manes.14G121800, Manes.14G122300, Manes.14G123500, Manes.14G126300, Manes.14G127400, Manes.14G127500, Manes.14G128000, Manes.14G128500, Manes.14G132700, Manes.14G132800, Manes.14G132900, Manes.14G134800, Manes.14G135200, Manes.14G137700,
Manes.14G138400, Manes.14G140900, Manes.14G141600, Manes.14G143100, Manes.14G145500, Manes.14G147200, Manes.14G147900, Manes.14G150300, Manes.14G151600, Manes.14G152200, Manes.14G152800, Manes.14G152900, Manes.14G154000, Manes.14G156400, Manes.14G159200, Manes.14G160400, Manes.14G161700, Manes.14G174500, Manes.15G001700, Manes.15G004100, Manes.15G005000, Manes.15G006400, Manes.15G008800, Manes.15G010700, Manes.15G012400,
Manes.15G012600, Manes.15G017300, Manes.15G019800, Manes.15G021700, Manes.15G021800, Manes.15G022400, Manes.15G028200, Manes.15G028900, Manes.15G029100, Manes.15G030200, Manes.15G030800, Manes.15G031800, Manes.15G032100, Manes.15G033500, Manes.15G039300, Manes.15G040200, Manes.15G043600, Manes.15G044100, Manes.15G046500, Manes.15G050800, Manes.15G053500, Manes.15G054100, Manes.15G056800, Manes.15G058500, Manes.15G059600,
Manes.15G060200, Manes.15G060400, Manes.15G061200, Manes.15G072700, Manes.15G072900, Manes.15G073800, Manes.15G074600, Manes.15G075500, Manes.15G075800, Manes.15G076800, Manes.15G077600, Manes.15G079300, Manes.15G082000, Manes.15G082200, Manes.15G082500, Manes.15G084300, Manes.15G087600, Manes.15G087900, Manes.15G090300, Manes.15G094100, Manes.15G094200, Manes.15G098000, Manes.15G103500, Manes.15G104900, Manes.15G108000,
Manes.15G108200, Manes.15G109200, Manes.15G110100, Manes.15G110300, Manes.15G111300, Manes.15G111500, Manes.15G114100, Manes.15G122900, Manes.15G127500, Manes.15G134900, Manes.15G138100, Manes.15G140300, Manes.15G140800, Manes.15G143200, Manes.15G144300, Manes.15G146100, Manes.15G150100, Manes.15G162500, Manes.15G162900, Manes.15G167100, Manes.15G168200, Manes.15G169700, Manes.15G172300, Manes.15G173800, Manes.15G177400,
Manes.15G179100, Manes.15G183900, Manes.15G184200, Manes.15G186500, Manes.15G188000, Manes.15G192200, Manes.16G001300, Manes.16G002600, Manes.16G005000, Manes.16G005900, Manes.16G006600, Manes.16G014100, Manes.16G019700, Manes.16G020900, Manes.16G024600, Manes.16G030500, Manes.16G033100, Manes.16G033700, Manes.16G035600, Manes.16G036100, Manes.16G036200, Manes.16G036300, Manes.16G039300, Manes.16G041700, Manes.16G042800,
Manes.16G045200, Manes.16G045400, Manes.16G046200, Manes.16G053900, Manes.16G055700, Manes.16G058900, Manes.16G059000, Manes.16G063400, Manes.16G063900, Manes.16G064800, Manes.16G067600, Manes.16G071600, Manes.16G072000, Manes.16G072300, Manes.16G074600, Manes.16G076400, Manes.16G079000, Manes.16G080300, Manes.16G082200, Manes.16G085000, Manes.16G088000, Manes.16G093400, Manes.16G094700, Manes.16G095400, Manes.16G097900,
Manes.16G098100, Manes.16G098200, Manes.16G100500, Manes.16G102100, Manes.16G106300, Manes.16G109900, Manes.16G110400, Manes.16G111900, Manes.16G112200, Manes.16G113200, Manes.16G116700, Manes.16G119700, Manes.16G121000, Manes.16G124800, Manes.16G125800, Manes.16G134700, Manes.16G137900, Manes.17G004900, Manes.17G005100, Manes.17G007400, Manes.17G008500, Manes.17G017400, Manes.17G017800, Manes.17G019600, Manes.17G020000,
Manes.17G021900, Manes.17G022800, Manes.17G025700, Manes.17G025900, Manes.17G026200, Manes.17G026700, Manes.17G027000, Manes.17G029200, Manes.17G030800, Manes.17G032200, Manes.17G036500, Manes.17G036800, Manes.17G040300, Manes.17G040900, Manes.17G042000, Manes.17G047000, Manes.17G048000, Manes.17G050100, Manes.17G050600, Manes.17G052800, Manes.17G056200, Manes.17G068700, Manes.17G071300, Manes.17G073800, Manes.17G073900,
Manes.17G074400, Manes.17G075600, Manes.17G077600, Manes.17G082500, Manes.17G083300, Manes.17G085800, Manes.17G087000, Manes.17G087600, Manes.17G088500, Manes.17G088800, Manes.17G092600, Manes.17G093700, Manes.17G095400, Manes.17G102200, Manes.17G103200, Manes.17G103300, Manes.17G104200, Manes.17G106200, Manes.17G120000, Manes.17G120100, Manes.17G121000, Manes.17G121900, Manes.18G001100, Manes.18G005100, Manes.18G005800,
Manes.18G006300, Manes.18G008900, Manes.18G012000, Manes.18G023000, Manes.18G028100, Manes.18G030300, Manes.18G030900, Manes.18G038400, Manes.18G039400, Manes.18G039600, Manes.18G040100, Manes.18G040200, Manes.18G040600, Manes.18G041300, Manes.18G043400, Manes.18G045500, Manes.18G047200, Manes.18G047500, Manes.18G049900, Manes.18G052100, Manes.18G052400, Manes.18G052600, Manes.18G055200, Manes.18G055500, Manes.18G055800,
Manes.18G057500, Manes.18G058900, Manes.18G060600, Manes.18G062600, Manes.18G062800, Manes.18G066800, Manes.18G067400, Manes.18G070100, Manes.18G079100, Manes.18G079800, Manes.18G083100, Manes.18G083600, Manes.18G086200, Manes.18G089600, Manes.18G094300, Manes.18G095600, Manes.18G098300, Manes.18G099600, Manes.18G100400, Manes.18G107000, Manes.18G111900, Manes.18G118900, Manes.18G119200, Manes.18G124200, Manes.18G140000,
Manes.18G145500, Manes.18G146500, Manes.S004500, Manes.S007100, Manes.S008700, Manes.S012600, Manes.S017000, Manes.S018000, Manes.S018300, Manes.S022400, Manes.S023200, Manes.S029300, Manes.S030700, Manes.S033800, Manes.S034300, Manes.S036700, Manes.S038900, Manes.S042000, Manes.S045500, Manes.S050000, Manes.S051400, Manes.S053900, Manes.S058600, Manes.S059200, Manes.S060600,
Manes.S064400, Manes.S066600, Manes.S069900, Manes.S070000, Manes.S071400, Manes.S071700, Manes.S073200, Manes.S075100, Manes.S080100, Manes.S087800, Manes.S089300, Manes.S093500, Manes.S101300, Manes.S102000, Manes.S104700, Manes.S106000, Manes.S111600

Regulon: Manes.18G067400 targets
